Organism: Vaccinium macrocarpon
Source: MapMan bin assignment (PLAZA 5.0)

Genes assigned to this bin (1):
- vmacro12207

MapMan bin: Protein biosynthesis > organelle machinery > plastidial ribosome > large ribosomal subunit proteome > component psRPL6
Identifier: 17.7.2.1.6
Parent bin: Protein biosynthesis > organelle machinery > plastidial ribosome > large ribosomal subunit proteome
